L-proline biosynthesis III

Organism: Ostreococcus lucimarinus
Source: OlucimarinusCyc enzyme list, placed on PMN pathways by enzyme name (computationally predicted pathway/genome database)

Reaction steps:
1. L-glutamate + ATP => γ-L-glutamyl 5-phosphate + ADP (EC 2.7.2.11; GLUTKIN-RXN)
   enzyme: glutamate 5-kinase, encoded by FGENESH1_PG.C_CHR_14000270, GWEUK.10.58.1, FGENESH1_PM.C_CHR_9000023
2. γ-L-glutamyl 5-phosphate + NADPH + H+ => L-glutamate 5-semialdehyde + phosphate + NADP+ (EC 1.2.1.41; GLUTSEMIALDEHYDROG-RXN)
   enzyme: glutamate-5-semialdehyde dehydrogenase, encoded by GWEUK.10.58.1
3. L-ornithine + 2-oxoglutarate => L-glutamate + L-glutamate 5-semialdehyde (EC 2.6.1.13; ORNITHINE-GLU-AMINOTRANSFERASE-RXN)
   no enzyme is linked to this step in the database
4. L-glutamate 5-semialdehyde <=> H+ + H2O + (S)-1-pyrroline-5-carboxylate (SPONTPRO-RXN; spontaneous)
   follows step 2
5. (S)-1-pyrroline-5-carboxylate + NAD(P)H + 2 H+ => L-proline + NAD(P)+ (EC 1.5.1.2; PYRROLINECARBREDUCT-RXN)
   enzyme: pyrroline-5-carboxylate reductase, encoded by FGENESH1_PM.C_CHR_13000001

Genes (4): FGENESH1_PG.C_CHR_14000270, GWEUK.10.58.1, FGENESH1_PM.C_CHR_9000023, FGENESH1_PM.C_CHR_13000001

Identifier: PWY-3341
Pathway class: L-proline Biosynthesis
Evidence in the reference record: experimental
References: PMID 8022935, 1384052, 9576796, 8103048, 15032841, 12602867, 14742440

Summary (from the reference record of this pathway):
In addition to be a major constituent of proteins, proline also acts as an osmotic protectant in bacteria, plants and animals that are under osmotic stress. In Arabidopsis, proline can account for up to 20% of the free amino acid pool after salt stress[PMID 8022935]. There are two alternative routes in proline biosynthesis in higher plants: the ornithine and the glutamate pathways. It is also known that, as in plants, both ornithine and glutamate are precursors of proline biosynthesis in microorganisms and mammals. The plant glutamate pathway differs from that in bacteria and human. In bacteria and human, the conversion of glutamate to glutamate-5-semialdehyde (GSA) is catalyzed by two enzymes via two consecutive reactions, whereas, in higher plants the conversion is catalyzed by a bi-functional enzyme in a single reaction[PMID 1384052]. Many research activities have been devoted to understand the relative contributions of the two alternative pathways to the increased proline accumulations under stress. Measurement of free proline content and gene expression and enzyme activity levels from salt-stress treated plants[PMID 9576796] showed that in young Arabidopsis plants, both the ornithine and the glutamate pathways contribute to the increase of proline level during osmotic stress, whereas, in adult plants, only the glutamate pathway plays an important role in proline accumulation. The decreased ornithine aminotransferase (OAT) and increased pyrroline-5-carboxylate synthetase (P5CS) transcripts level in salt-stressed month bean plants suggested that the glutamate pathway is the major contributor in proline accumulation upon osmotic stress[PMID 8103048]. The same study also found that the glutamate pathway is upregulated under nitrogen limitation, whereas, the ornithine pathway is prominent under high nitrogen input. Studies of transcripts level of P5CS and OAT and their correlations with the free proline content in Medicago, however, suggested that both the ornithine and the glutamate pathways contribute to the osmotic stress-induced proline accumulation[PMID 15032841]. Abscisic acid (ABA) and salt stress stimulate proline biosynthesis in plants[PMID 12602867]. On the other hand, phospholipase D (PLD) was shown a negative regulator of proline biosynthesis in Arabidopsis thaliana[PMID 14742440]. The first reaction catalyzed by P5CS is the rate-limiting step. P5CS is primarily regulated at the transcriptional level[PMID 9351242].
